MapMan bin: Lipid metabolism > lipid trafficking > peroxisomal fatty acid transporter (PXA1)
Species: Zostera marina
Database: MapMan bin assignment (PLAZA 5.0)
Identifier: 5.8.4
Parent bin: Lipid metabolism > lipid trafficking

Genes assigned to this bin (1):
- Zosma05g11190
